Organism: Algoriphagus sanaruensis. Proteins placed by automatic annotation (unreviewed entries).

Other members. Genes: AO498_03705 (A0A142EK39)

Pathway: UMP biosynthesis via salvage pathway (pyrimidine metabolism) in Algoriphagus sanaruensis.
